Bacterial secretion system - Veillonella parvula
KEGG pathway vpr03070
Organism: Veillonella parvula (Prokaryotes > Bacteria > other Bacillota > Veillonella)
Genes are placed on KEGG's reference pathway by orthology. The organism may not use every step.
Class: Environmental Information Processing > Membrane transport

Genes
* Vpar_0525: outer membrane efflux protein [K12340]
* Vpar_0598: protein-export membrane protein SecD [K03072]
* Vpar_0599: protein-export membrane protein SecF [K03074]
* Vpar_1511: preprotein translocase, SecE subunit [K03073]
* Vpar_1010: preprotein translocase, SecG subunit [K03075]
* Vpar_1474: preprotein translocase, SecY subunit [K03076]
* Vpar_0596: preprotein translocase, YajC subunit [K03210]
* Vpar_1856: 60 kDa inner membrane insertion protein [K03217]
* Vpar_0800: preprotein translocase, SecA subunit [K03070; EC 7.4.2.8]
* Vpar_0706: signal recognition particle-docking protein FtsY [K03110]
* Vpar_0576: signal recognition particle protein [K03106; EC 3.6.5.4]
* Vpar_1446: twin-arginine translocation protein, TatA/E family subunit [K03116]
* Vpar_1253: Sec-independent protein translocase, TatC subunit [K03118]
